Anaplerotic Reactions in Marininema mesophilum DSM 45610
Subsystem of EMBL GEMs Marininema mesophilum DSM 45610, a genome-scale metabolic model of Marininema mesophilum DSM 45610. It holds 6 reactions and 8 genes.
The model file names no subsystems; reactions are grouped by the subsystem or pathway that their identifiers have in BiGG, VMH, KEGG or MetaCyc, so a group may be only a fragment of its pathway.

1. Isocitrate lyase, EC 4.1.3.1
   Isocitrate → Glyoxylate + Succinate  (cytosol)
   Genes: WP_091740157.1

2. Malate synthase, EC 2.3.3.9
   Acetyl-CoA + Glyoxylate + H2O → CoA + H+ + L-Malate  (cytosol)
   Genes: WP_091740160.1

3. Malic enzyme (NADP), EC 1.1.1.40
   L-Malate + NADP+ → CO2 + NADPH + Pyruvate  (cytosol)
   Genes: WP_091736597.1 or WP_091739880.1

4. Inorganic diphosphatase, EC 3.6.1.1
   H2O + Diphosphate → H+ + 2 Phosphate  (cytosol)
   Genes: WP_091737544.1 or WP_091739681.1

5. Phosphoenolpyruvate carboxylase, EC 4.1.1.31
   CO2 + H2O + Phosphoenolpyruvate → H+ + Oxaloacetate + Phosphate  (cytosol)
   Genes: WP_091741768.1

6. Phosphoenolpyruvate carboxykinase, EC 4.1.1.49
   ATP + Oxaloacetate → ADP + CO2 + Phosphoenolpyruvate  (cytosol)
   Genes: WP_091740674.1

Genes: WP_091740157.1, WP_091740160.1, WP_091736597.1, WP_091739880.1, WP_091737544.1, WP_091739681.1, WP_091741768.1, WP_091740674.1